A KEGG organism pathway
Organism: Dorea formicigenerans (Prokaryotes > Bacteria > Clostridia > Dorea)
Projected from a reference pathway through KEGG orthologs, so not all of it need apply to this organism.

## Interactions and regulation (reference wiring, genes placed by orthology)
  Key: -> activation, -| inhibition, => induced expression, =| repressed expression, --- binding, -+- dissociation, ..> indirect effect, -/- lost interaction, ... state change.
  NQ560_06870 [luxS] is linked to R-THMF (relation type not given)
  NQ560_12950 [nisK]/NQ560_13855 [nisK]/NQ560_15095 [nisK] -> NQ560_12955 [nisR]/NQ560_13860 [nisR]/NQ560_15090 [nisR] (phosphorylation)
  NQ560_12955 [nisR]/NQ560_13860 [nisR]/NQ560_15090 [nisR] => NQ560_12950 [nisK]/NQ560_13855 [nisK]/NQ560_15095 [nisK]; NQ560_12955 [nisR]/NQ560_13860 [nisR]/NQ560_15090 [nisR]; NQ560_13875 [nisF]; NQ560_13870 [nisE]; NQ560_13865 [nisG]

## Genes
  NQ560_06870: S-ribosylhomocysteine lyase [K07173; EC 4.4.1.21]
  NQ560_11175: 3-deoxy-7-phosphoheptulonate synthase [K01626; EC 2.5.1.54]
  NQ560_01475: response regulator transcription factor [K07667]
  NQ560_04950: response regulator transcription factor [K07667]
  NQ560_03430: branched-chain amino acid ABC transporter permease [K01997]
  NQ560_03435: branched-chain amino acid ABC transporter permease [K01998]
  NQ560_03440: ABC transporter ATP-binding protein [K01995]
  NQ560_03445: ABC transporter ATP-binding protein [K01996]
  ribD (NQ560_04280): bifunctional diaminohydroxyphosphoribosylaminopyrimidine deaminase/5-amino-6-(5-phosphoribosylamino)uracil reductase RibD [K11752; EC 3.5.4.26, 1.1.1.193]
  NQ560_11335: DMT family transporter [K09936]
  NQ560_00080: ABC transporter permease [K15581]
  NQ560_00085: ABC transporter permease [K15582]
  NQ560_00090: ABC transporter ATP-binding protein [K15583]
  NQ560_00095: ATP-binding cassette domain-containing protein [K10823]
  NQ560_08375: ABC transporter permease [K02034]
  NQ560_13210: ABC transporter permease [K02034]
  NQ560_08370: ABC transporter ATP-binding protein [K02031]
  NQ560_13205: ABC transporter ATP-binding protein [K02031]
  NQ560_08365: dipeptide ABC transporter ATP-binding protein [K02032]
  secG (NQ560_11590): preprotein translocase subunit SecG [K03075]
  secY (NQ560_01880): preprotein translocase subunit SecY [K03076]
  yajC (NQ560_08930): preprotein translocase subunit YajC [K03210]
  secA (NQ560_09350): preprotein translocase subunit SecA [K03070; EC 7.4.2.8]
  ftsY (NQ560_07995): signal recognition particle-docking protein FtsY [K03110]
  ffh (NQ560_06940): signal recognition particle protein [K03106; EC 3.6.5.4]
  spo0A (NQ560_08450): sporulation transcription factor Spo0A [K07699]
  NQ560_12950: HAMP domain-containing histidine kinase [K20487; EC 2.7.13.3]
  NQ560_13855: HAMP domain-containing histidine kinase [K20487; EC 2.7.13.3]
  NQ560_15095: HAMP domain-containing histidine kinase [K20487; EC 2.7.13.3]
  NQ560_12955: response regulator transcription factor [K20488]
  NQ560_13860: response regulator transcription factor [K20488]
  NQ560_15090: response regulator transcription factor [K20488]
  NQ560_13875: lantibiotic protection ABC transporter ATP-binding protein [K20490]
  NQ560_13870: lantibiotic immunity ABC transporter MutE/EpiE family permease subunit [K20491]
  NQ560_13865: lantibiotic immunity ABC transporter MutG family permease subunit [K20492]

This pathway is Quorum sensing - Dorea formicigenerans.
KEGG pathway dfm02024
Class: Cellular Processes > Cellular community - prokaryotes
